Type IX secretion/gliding motility system in Fermentimonas caenicola

Genome GCA_000953535.1 (Bacteroidota); 9 of 17 orthologous groups present.

- PorK, Type IX secretion system/gliding motility periplasmic component PorK/GldK, forms PorK-PorN ring (COG6063): ING2E5B_0279 (CEA15048.1, 464 aa)
- PorL, Type IX secretion system/gliding motility motor stator component PorL/GldL (COG6064): ING2E5B_0278 (CEA15047.1, 187 aa)
- PorM, Type IX secretion system/gliding motility motor rotor component PorM/GldM (COG6065): ING2E5B_0277 (CEA15046.1, 515 aa)
- PorN, Type IX secretion system/gliding motility periplasmic component PorN/GldN, forms PorK-PorN ring (COG6066): ING2E5B_0276 (CEA15045.1, 303 aa)
- PorT, Type IX secretion system outer membrane porin PorT/SprT, contains beta-barrel domain (COG6069): ING2E5B_0055 (CEA14692.1, 214 aa), ING2E5B_0108 (CEA14802.1, 409 aa), ING2E5B_0122 (CEA14831.1, 232 aa), ING2E5B_0876 (CEA15638.1, 234 aa), ING2E5B_0889 (CEA15651.1, 423 aa), ING2E5B_1200 (CEA15952.1, 202 aa)
- PorV, Type IX secretion system outer membrane component PorV/LptO (COG6071): ING2E5B_2067 (CEA16796.1, 388 aa)
- PorX, Response regulator PorX of type IX secretion system, combines REC and PglZ domains (COG6076): ING2E5B_2157 (CEA16885.1, 521 aa)
- SprA, Type IX secretion system outer membrane translocon component Sov/SprA (COG6073): ING2E5B_0426 (CEA15194.1, 2268 aa)
- CTD-A, Type IX system secreted protein, contains C-terminal sorting domain type A (COG6083): ING2E5B_0160 (CEA14910.1, 751 aa), ING2E5B_1339 (CEA16089.1, 528 aa), ING2E5B_1846 (CEA16584.1, 118 aa)
Not found in this genome: PorP (COG6067), PorQ (COG6068), PorU (COG6070), PorW (COG6072), Plug (COG6074), SprB (COG6075), CTD-B (COG6085), CTD-C (COG6086)
